Glutathione biosynthesis in Kerstersia gyiorum

Class: Sulfur metabolism. Proteins placed by automatic annotation (unreviewed entries).

Sub-pathway: glutathione from L-cysteine and L-glutamate
Step 1 of 2: glutamate--cysteine ligase (EC 6.3.2.2). Genes: gshA (AAV32_02785, A0A171KWF7)
  L-cysteine + L-glutamate + ATP = gamma-L-glutamyl-L-cysteine + ADP + phosphate + H(+) [RHEA:13285]
Step 2 of 2: glutathione synthase (EC 6.3.2.3). Genes: gshB (AAV32_04865, A0A171KU40)
  gamma-L-glutamyl-L-cysteine + glycine + ATP = glutathione + ADP + phosphate + H(+) [RHEA:13557]
